Butanoate metabolism - Budorcas taxicolor (takin)
KEGG pathway btax00650
Organism: Budorcas taxicolor (takin) (Eukaryotes > Animals > Mammals > Artiodactyla)
Projected from a reference pathway through KEGG orthologs, so not all of it need apply to this organism.
Class: Metabolism > Carbohydrate metabolism

## GABA (gamma-Aminobutyrate) shunt (module M00027, complete in this genome)
1) L-Glutamate => 4-Aminobutanoate. L-Glutamate <=> 4-Aminobutanoate + CO2 (R00261, EC 4.1.1.15). Catalysed by glutamate decarboxylase: GAD2 (128058460), GAD1 (128066935), 128067378.
2) 4-Aminobutanoate <=> Succinate semialdehyde. 4-Aminobutanoate + 2-Oxoglutarate <=> Succinate semialdehyde + L-Glutamate (R01648, EC 2.6.1.19). Catalysed by 4-aminobutyrate aminotransferase / (S)-3-amino-2-methylpropionate transaminase: ABAT (128043969).
3) Succinate semialdehyde => Succinate. Succinate semialdehyde + NAD+ + H2O <=> Succinate + NADH + H+ (R00713, EC 1.2.1.24). Catalysed by succinate-semialdehyde dehydrogenase: ALDH5A1 (128056465).

## Ketone body biosynthesis, acetyl-CoA => acetoacetate/3-hydroxybutyrate/acetone (module M00088, partly present)
1) Acetyl-CoA <=> Acetoacetyl-CoA. 2 Acetyl-CoA <=> CoA + Acetoacetyl-CoA (R00238, EC 2.3.1.9). Catalysed by acetyl-CoA C-acetyltransferase: ACAT2 (128053045), ACAT1 (128060346), 128071422.
2) Acetoacetyl-CoA + Acetyl-CoA => (S)-3-Hydroxy-3-methylglutaryl-CoA. (S)-3-Hydroxy-3-methylglutaryl-CoA + CoA <=> Acetyl-CoA + H2O + Acetoacetyl-CoA (R01978, EC 2.3.3.10). Catalysed by hydroxymethylglutaryl-CoA synthase: HMGCS2 (128045338), HMGCS1 (128066064).
3) (S)-3-Hydroxy-3-methylglutaryl-CoA => Acetoacetate + Acetyl-CoA. (S)-3-Hydroxy-3-methylglutaryl-CoA <=> Acetyl-CoA + Acetoacetate (R01360, EC 4.1.3.4). Catalysed by hydroxymethylglutaryl-CoA lyase: HMGCLL1 (128056407), HMGCL (128067500).
4) Acetoacetate <=> (R)-3-Hydroxybutanoate. (R)-3-Hydroxybutanoate + NAD+ <=> Acetoacetate + NADH + H+ (R01361, EC 1.1.1.30). Catalysed by 3-hydroxybutyrate dehydrogenase: BDH1 (128043698).
5) From the product of step 3: Acetoacetate => Acetone. Reaction R01366. No gene is listed for this step.

## Further reactions
  Acetoacetate <=> Acetoacetyl-CoA. Succinyl-CoA + Acetoacetate <=> Succinate + Acetoacetyl-CoA (R00410, EC 2.8.3.5). Catalysed by 3-oxoacid CoA-transferase: 128045044, OXCT2 (128045055), OXCT1 (128065936).
  Acetoacetate => Acetoacetyl-CoA. ATP + Acetoacetate + CoA <=> AMP + Diphosphate + Acetoacetyl-CoA (R01357, EC 6.2.1.16). Catalysed by acetoacetyl-CoA synthetase: AACS (128062052).
  Butanoyl-CoA => Crotonoyl-CoA. Butanoyl-CoA + FAD <=> FADH2 + Crotonoyl-CoA (R01175, EC 1.3.8.1). Catalysed by butyryl-CoA dehydrogenase: ACADS (128062272).
  Butanoic acid => Butanoyl-CoA. ATP + Butanoic acid + CoA <=> AMP + Diphosphate + Butanoyl-CoA (R01176, EC 6.2.1.2). Catalysed by medium-chain acyl-CoA synthetase: ACSM4 (128060047), ACSM5 (128063900), ACSM3 (128067628), 128069277; medium-chain acyl-CoA ligase / lipoate-activating enzyme: ACSM1 (128070969).
  Crotonoyl-CoA <=> (S)-3-Hydroxybutanoyl-CoA. (S)-3-Hydroxybutanoyl-CoA <=> Crotonoyl-CoA + H2O (R03026, EC 4.2.1.17). Catalysed by enoyl-CoA hydratase: ECHS1 (128067731); enoyl-CoA hydratase / 3-hydroxyacyl-CoA dehydrogenase / 3,2-trans-enoyl-CoA isomerase: EHHADH (128054724); enoyl-CoA hydratase / long-chain 3-hydroxyacyl-CoA dehydrogenase: HADHA (128055273).
  (S)-3-Hydroxybutanoyl-CoA <=> Acetoacetyl-CoA. (S)-3-Hydroxybutanoyl-CoA + NAD+ <=> Acetoacetyl-CoA + NADH + H+ (R01975, EC 1.1.1.35). Catalysed by 3-hydroxyacyl-CoA dehydrogenase: HADH (128049456); enoyl-CoA hydratase / 3-hydroxyacyl-CoA dehydrogenase / 3,2-trans-enoyl-CoA isomerase: EHHADH.
  2-Oxoglutarate => 2-Hydroxyglutarate. 2-Hydroxyglutarate + FAD <=> 2-Oxoglutarate + FADH2 (R03534, EC 1.1.99.2). Catalysed by 2-hydroxyglutarate dehydrogenase: L2HGDH (128054314).

## Compounds on the reference map, across all species
Pyruvate; Acetyl-CoA; L-Glutamate; 2-Oxoglutarate; Succinate; Succinyl-CoA; Fumarate; Methanol; Butanoyl-CoA; Acetoacetate; Acetone; Succinate semialdehyde; Butanoic acid; Acetoacetyl-CoA; 4-Aminobutanoate; (S)-3-Hydroxy-3-methylglutaryl-CoA; (R)-Malate; Diacetyl; (R)-Acetoin; Crotonoyl-CoA; 4-Hydroxybutanoic acid; (R)-3-Hydroxybutanoate; (S)-3-Hydroxybutanoyl-CoA; Maleic acid; Butanal; (S)-Acetoin; Propan-2-ol; Vinylacetyl-CoA; Glutaconyl-1-CoA; Butanoylphosphate; 2-Hydroxyglutarate; (R,R)-Butane-2,3-diol; (S,S)-Butane-2,3-diol; 2-Hydroxyglutaryl-CoA; (R)-3-Hydroxybutanoyl-CoA; (R)-3-((R)-3-Hydroxybutanoyloxy)butanoate; (S)-2-Acetolactate; 1-Butanol; Poly-beta-hydroxybutyrate; 3-Butynoate; 3-Butyn-1-al; 3-Butyn-1-ol; 4-Hydroxybutyryl-CoA; Methyl acetate; meso-2,3-Butanediol; Propane; Butane

## Modules complete in this genome
  GABA (gamma-Aminobutyrate) shunt (M00027)

## Related pathways
  Glycolysis / Gluconeogenesis; Citrate cycle (TCA cycle); Alanine, aspartate and glutamate metabolism; Arginine and proline metabolism; Pyruvate metabolism; Vitamin B6 metabolism
